Organism: Flavobacterium chungangense. Proteins placed by automatic annotation (unreviewed entries).

Sub-pathway: thiamine phosphate from 4-amino-2-methyl-5-diphosphomethylpyrimidine and 4-methyl-5-(2-phosphoethyl)-thiazole
Step 1 of 1: thiamine phosphate synthase (EC 2.5.1.3). Genes: thiE (FLACHUCJ7_02779, A0A6V6Z3G0)
  2-(2-carboxy-4-methylthiazol-5-yl)ethyl phosphate + 4-amino-2-methyl-5-(diphosphooxymethyl)pyrimidine + 2 H(+) = thiamine phosphate + CO2 + diphosphate [RHEA:47848]
  2-[(2R,5Z)-2-carboxy-4-methylthiazol-5(2H)-ylidene]ethyl phosphate + 4-amino-2-methyl-5-(diphosphooxymethyl)pyrimidine + 2 H(+) = thiamine phosphate + CO2 + diphosphate [RHEA:47844]
  4-methyl-5-(2-phosphooxyethyl)-thiazole + 4-amino-2-methyl-5-(diphosphooxymethyl)pyrimidine + H(+) = thiamine phosphate + diphosphate [RHEA:22328]

Sub-pathway: thiamine diphosphate from thiamine phosphate
Step 1 of 1: thiamine-phosphate kinase (EC 2.7.4.16). Genes: thiL (FLACHUCJ7_00979, A0A6V6YUV9)
  thiamine phosphate + ATP = thiamine diphosphate + ADP [RHEA:15913]

Not placed at a step:
Member: phosphomethylpyrimidine synthase (EC 4.1.99.17). Genes: thiC (FLACHUCJ7_02782, A0A6V6Z5Z5)
  5-amino-1-(5-phospho-beta-D-ribosyl)imidazole + S-adenosyl-L-methionine = 4-amino-2-methyl-5-(phosphooxymethyl)pyrimidine + CO + 5'-deoxyadenosine + formate + L-methionine + 3 H(+) [RHEA:24840]
Member: thiazole synthase (EC 2.8.1.10). Genes: thiG (FLACHUCJ7_02778, A0A6V6Z3U5)
  [ThiS sulfur-carrier protein]-C-terminal-Gly-aminoethanethioate + 2-iminoacetate + 1-deoxy-D-xylulose 5-phosphate = [ThiS sulfur-carrier protein]-C-terminal Gly-Gly + 2-[(2R,5Z)-2-carboxy-4-methylthiazol-5(2H)-ylidene]ethyl phosphate + 2 H2O + H(+) [RHEA:26297]

Pathway: thiamine diphosphate biosynthesis (cofactor biosynthesis) in Flavobacterium chungangense.
